Organism: Fragaria vesca
Source: MapMan bin assignment (PLAZA 5.0)

Genes assigned to this bin (1):
- FvH4_2g41160

MapMan bin: Protein translocation > chloroplast > thylakoid membrane SRP insertion system > stromal sorting factor (STIC2)
Identifier: 23.1.7.2
Parent bin: Protein translocation > chloroplast > thylakoid membrane SRP insertion system
